Organism: Aerolutibacter ruishenii. Proteins placed by automatic annotation (unreviewed entries).

Sub-pathway: CMP-3-deoxy-D-manno-octulosonate from 3-deoxy-D-manno-octulosonate and CTP
Step 1 of 1: 3-deoxy-manno-octulosonate cytidylyltransferase (EC 2.7.7.38). Genes: kdsB (IP93_01577, A0A562LVL4)
  3-deoxy-alpha-D-manno-oct-2-ulosonate + CTP = CMP-3-deoxy-beta-D-manno-octulosonate + diphosphate [RHEA:23448]

Pathway: CMP-3-deoxy-D-manno-octulosonate biosynthesis (nucleotide-sugar biosynthesis) in Aerolutibacter ruishenii.
